Organism: Durio zibethinus
Source: MapMan bin assignment (PLAZA 5.0)

Ribonucleotide (RN) anabolism (16):
Duzib093G1902, Duzib052G0360, Duzib052G0127, Duzib138G0641, Duzib093G0913, Duzib114G0739, Duzib128G1375, Duzib132G0946, Duzib093G1867, Duzib248G1352, Duzib128G1665, Duzib106G0787, Duzib160G0783, Duzib132G1085, Duzib235G1331, Duzib248G0188

GMP biosynthesis (8):
Duzib068G0684, Duzib268G1306, Duzib251G0930, Duzib128G2033, Duzib106G1491, Duzib093G1500, Duzib235G0413, Duzib084G1154

Salvage pathway (12):
Duzib106G1976, Duzib041G0408, Duzib093G1449, Duzib235G0257, Duzib093G0431, Duzib068G0177, Duzib168G2389, Duzib160G0251, Duzib187G0619, Duzib128G0432, Duzib205G1827, Duzib093G1890

Phosphotransfers (14):
Duzib147G1152 Duzib248G0861 Duzib128G1923 Duzib114G0857 Duzib205G1650 Duzib093G0687 Duzib093G1528 Duzib205G0652 Duzib168G0412 Duzib084G1110 Duzib187G0722 Duzib177G0274 Duzib068G0202 Duzib151G0238

Catabolism (16):
Duzib093G2094, Duzib170G0402, Duzib116G0196, Duzib212G0361, Duzib177G0154, Duzib093G0276, Duzib192G0381, Duzib132G0434, Duzib128G0169, Duzib128G0100, Duzib093G1420, Duzib151G0442, Duzib128G1423, Duzib177G0906, Duzib084G0008, Duzib106G1265

Extracellular ATP (13):
Duzib052G0013 Duzib052G0802 Duzib114G0763 Duzib128G1349 Duzib150G0160 Duzib151G0257 Duzib177G0324 Duzib187G0702 Duzib205G0945 Duzib212G1047 Duzib235G1249 Duzib251G0589 Duzib268G0620

MapMan bin: Nucleotide metabolism > purines
Identifier: 6.1
Parent bin: Nucleotide metabolism
Child terms with annotated genes: Nucleotide metabolism > purines > ribonucleotide (RN) anabolism (16); Nucleotide metabolism > purines > GMP biosynthesis (8); Nucleotide metabolism > purines > salvage pathway (12); Nucleotide metabolism > purines > phosphotransfers (14); Nucleotide metabolism > purines > catabolism (16); Nucleotide metabolism > purines > extracellular ATP (13)
